Tetrahydrofolate biosynthesis in Flavobacterium indicum GPTSA100-9 = DSM 17447

Class: Cofactor biosynthesis. Proteins placed by automatic annotation (unreviewed entries).

Sub-pathway: 2-amino-4-hydroxy-6-hydroxymethyl-7,8-dihydropteridine diphosphate from 7,8-dihydroneopterin triphosphate
Step 3 of 4: dihydroneopterin aldolase (EC 4.1.2.25). Genes: folB (KQS_00025, H8XNA3)
  7,8-dihydroneopterin = 6-hydroxymethyl-7,8-dihydropterin + glycolaldehyde [RHEA:10540]

Sub-pathway: 5,6,7,8-tetrahydrofolate from 7,8-dihydrofolate
Step 1 of 1: dihydrofolate reductase (EC 1.5.1.3). Genes: dfrA (KQS_02370, H8XQH2)
  (6S)-5,6,7,8-tetrahydrofolate + NADP(+) = 7,8-dihydrofolate + NADPH + H(+) [RHEA:15009]

Not placed at a step:
Other members. Genes: KQS_12055 (H8XR85)
